Glycolysis in Halopseudomonas yangmingensis

Class: Carbohydrate degradation. Proteins placed by automatic annotation (unreviewed entries).

Sub-pathway: D-glyceraldehyde 3-phosphate and glycerone phosphate from D-glucose
Step 2 of 4: glucose-6-phosphate isomerase (EC 5.3.1.9). Genes: pgi (SAMN05216217_11250, A0A1I4T0P0)
  alpha-D-glucose 6-phosphate = beta-D-fructose 6-phosphate [RHEA:11816]
Step 3 of 4: diphosphate--fructose-6-phosphate 1-phosphotransferase (EC 2.7.1.90). Genes: pfp (SAMN05216217_103194, A0A1I4PZ47)
  beta-D-fructose 6-phosphate + diphosphate = beta-D-fructose 1,6-bisphosphate + phosphate + H(+) [RHEA:13613]
Step 4 of 4: fructose-bisphosphate aldolase (EC 4.1.2.13). Genes: SAMN05216217_102204 (A0A1I4PA06)
  beta-D-fructose 1,6-bisphosphate = D-glyceraldehyde 3-phosphate + dihydroxyacetone phosphate [RHEA:14729]

Sub-pathway: D-glyceraldehyde 3-phosphate from glycerone phosphate
Step 1 of 1: triose-phosphate isomerase (EC 5.3.1.1). Genes: tpiA (SAMN05216217_11543, A0A1I4TPD8)
  D-glyceraldehyde 3-phosphate = dihydroxyacetone phosphate [RHEA:18585]

Sub-pathway: pyruvate from D-glyceraldehyde 3-phosphate
Step 2 of 5: phosphoglycerate kinase (EC 2.7.2.3). Genes: pgk (SAMN05216217_102205, A0A1I4PAH6)
  (2R)-3-phosphoglycerate + ATP = (2R)-3-phospho-glyceroyl phosphate + ADP [RHEA:14801]
Step 3 of 5: phosphoglycerate mutase (2,3-diphosphoglycerate-dependent) (EC 5.4.2.11); phosphoglycerate mutase (2,3-diphosphoglycerate-independent) (EC 5.4.2.12). Genes: gpmI (SAMN05216217_102289, A0A1I4PET3)
  (2R)-2-phosphoglycerate = (2R)-3-phosphoglycerate [RHEA:15901]
Step 4 of 5: phosphopyruvate hydratase (EC 4.2.1.11). Genes: eno (SAMN05216217_103104, A0A1I4PUH1)
  (2R)-2-phosphoglycerate = phosphoenolpyruvate + H2O [RHEA:10164]
